# D-Amino acid metabolism - Virgibacillus pantothenticus
KEGG pathway vpt00470
Organism: Virgibacillus pantothenticus (Prokaryotes > Bacteria > Bacilli > Virgibacillus)
Derived from the reference map by orthology, which does not show that the pathway is active here.
Class: Metabolism > Metabolism of other amino acids

Reactions
D-Ornithine <=> 5-Amino-2-oxopentanoic acid. D-Ornithine + 2-Oxo acid <=> 5-Amino-2-oxopentanoic acid + D-Amino acid (R02459, EC 2.6.1.21). Catalysed by D-alanine transaminase: dat (KBP50_04485).
D-Arginine <=> 5-Guanidino-2-oxopentanoate. D-Arginine + 2-Oxo acid <=> 5-Guanidino-2-oxopentanoate + D-Amino acid (R02924, EC 2.6.1.21). Catalysed by D-alanine transaminase: dat.
L-Alanine <=> D-Alanine (R00401, EC 5.1.1.1). Catalysed by alanine racemase: alr (KBP50_18890).
D-Alanine <=> Pyruvate. D-Alanine + 2-Oxoglutarate <=> Pyruvate + D-Glutamate (R01148, EC 2.6.1.21). Catalysed by D-alanine transaminase: dat.
D-Alanine => D-Alanyl-D-alanine. ATP + 2 D-Alanine <=> ADP + Orthophosphate + D-Alanyl-D-alanine (R01150, EC 6.3.2.4). Catalysed by D-alanine-D-alanine ligase: ddlA (KBP50_15635).
D-Alanine <=> Pyruvate. D-Amino acid + Pyruvate <=> 2-Oxo acid + D-Alanine (R01344, EC 2.6.1.21). Catalysed by D-alanine transaminase: dat.
D-Glutamine => D-Glutamate. D-Glutamine + H2O <=> D-Glutamate + Ammonia (R01579, EC 3.5.1.2). Catalysed by glutaminase: KBP50_16825; phosphoribosylformylglycinamidine synthase subunit PurQ / glutaminase: purQ (KBP50_17540).
D-Glutamate => UDP-N-acetylmuramoyl-L-alanyl-D-glutamate. ATP + UDP-N-acetylmuramoyl-L-alanine + D-Glutamate <=> ADP + Orthophosphate + UDP-N-acetylmuramoyl-L-alanyl-D-glutamate (R02783, EC 6.3.2.9). Catalysed by UDP-N-acetylmuramoylalanine--D-glutamate ligase: KBP50_10225.
L-Glutamate <=> D-Glutamate (R00260, EC 5.1.1.3). Catalysed by glutamate racemase: racE (KBP50_06970).
D-Phenylalanine <=> Phenylpyruvate. D-Phenylalanine + 2-Oxoglutarate <=> Phenylpyruvate + D-Glutamate (R01582, EC 2.6.1.21). Catalysed by D-alanine transaminase: dat.
L-Proline <=> D-Proline (R01255, EC 5.1.1.4). Catalysed by proline racemase: KBP50_05420.
LL-2,6-Diaminoheptanedioate <=> meso-2,6-Diaminoheptanedioate (R02735, EC 5.1.1.7). Catalysed by diaminopimelate epimerase: KBP50_05580.
meso-2,6-Diaminoheptanedioate => L-Lysine. meso-2,6-Diaminoheptanedioate <=> L-Lysine + CO2 (R00451, EC 4.1.1.20). Catalysed by diaminopimelate decarboxylase: lysA (KBP50_08400).
D-Lysine => 6-Amino-2-oxohexanoate. D-Lysine + 2-Oxo acid <=> 6-Amino-2-oxohexanoate + D-Amino acid (R02851, EC 2.6.1.21). Catalysed by D-alanine transaminase: dat.
